# Amino sugar and nucleotide sugar metabolism - Microcystis panniformis
KEGG pathway mpk00520
Organism: Microcystis panniformis (Prokaryotes > Bacteria > Cyanobacteriota > Microcystis)
The steps and any description are KEGG's general ones. This genome's genes are matched to them by orthology.
Class: Metabolism > Glycan biosynthesis and metabolism

UDP-MurNAc biosynthesis, Fru-6P => UDP-MurNAc (module M00995, complete in this genome):
(1) D-Fructose 6-phosphate => D-Glucosamine 6-phosphate. L-Glutamine + D-Fructose 6-phosphate <=> L-Glutamate + D-Glucosamine 6-phosphate (R00768, EC 2.6.1.16). Catalysed by glutamine---fructose-6-phosphate transaminase (isomerizing): VL20_4269.
(2) D-Glucosamine 6-phosphate <=> alpha-D-Glucosamine 1-phosphate. alpha-D-Glucosamine 1-phosphate <=> D-Glucosamine 6-phosphate (R02060, EC 5.4.2.10). Catalysed by phosphoglucosamine mutase: VL20_3579.
(3) alpha-D-Glucosamine 1-phosphate => N-Acetyl-alpha-D-glucosamine 1-phosphate. Acetyl-CoA + alpha-D-Glucosamine 1-phosphate <=> CoA + N-Acetyl-alpha-D-glucosamine 1-phosphate (R05332, EC 2.3.1.157). Catalysed by bifunctional UDP-N-acetylglucosamine pyrophosphorylase / glucosamine-1-phosphate N-acetyltransferase: VL20_736.
(4) N-Acetyl-alpha-D-glucosamine 1-phosphate => UDP-N-acetyl-alpha-D-glucosamine. UTP + N-Acetyl-alpha-D-glucosamine 1-phosphate <=> Diphosphate + UDP-N-acetyl-alpha-D-glucosamine (R00416, EC 2.7.7.23). Catalysed by bifunctional UDP-N-acetylglucosamine pyrophosphorylase / glucosamine-1-phosphate N-acetyltransferase: VL20_736.
(5) UDP-N-acetyl-alpha-D-glucosamine => UDP-N-acetyl-3-(1-carboxyvinyl)-D-glucosamine. Phosphoenolpyruvate + UDP-N-acetyl-alpha-D-glucosamine <=> UDP-N-acetyl-3-(1-carboxyvinyl)-D-glucosamine + Orthophosphate (R00660, EC 2.5.1.7). Catalysed by UDP-N-acetylglucosamine 1-carboxyvinyltransferase: VL20_2121.
(6) UDP-N-acetyl-3-(1-carboxyvinyl)-D-glucosamine => UDP-N-acetylmuramate. UDP-N-acetylmuramate + NAD+ <=> UDP-N-acetyl-3-(1-carboxyvinyl)-D-glucosamine + NADH + H+ (R03191, EC 1.3.1.98). Catalysed by UDP-N-acetylmuramate dehydrogenase: VL20_4413. Alternatively: UDP-N-acetylmuramate + NADP+ <=> UDP-N-acetyl-3-(1-carboxyvinyl)-D-glucosamine + NADPH + H+ (R03192, EC 1.3.1.98). Catalysed by UDP-N-acetylmuramate dehydrogenase: VL20_4413.

UDP-Glc biosynthesis, Glc => UDP-Glc (module M00549, complete in this genome):
(1) alpha-D-Glucose => alpha-D-Glucose 6-phosphate. ATP + alpha-D-Glucose <=> ADP + alpha-D-Glucose 6-phosphate (R01786, EC 2.7.1.2). Catalysed by glucokinase: VL20_4953; glucokinase: VL20_4074.
(2) alpha-D-Glucose 6-phosphate <=> D-Glucose 1-phosphate. D-Glucose 1-phosphate <=> alpha-D-Glucose 6-phosphate (R00959, EC 5.4.2.2). Catalysed by phosphoglucomutase: VL20_1602.
(3) D-Glucose 1-phosphate <=> UDP-glucose. UTP + D-Glucose 1-phosphate <=> Diphosphate + UDP-glucose (R00289, EC 2.7.7.9). Catalysed by UTP---glucose-1-phosphate uridylyltransferase: VL20_2516.

GDP-Man biosynthesis, Fru-6P => GDP-Man (module M01000, complete in this genome):
(1) D-Fructose 6-phosphate <=> D-Mannose 6-phosphate. D-Mannose 6-phosphate <=> D-Fructose 6-phosphate (R00772, EC 5.3.1.8). Catalysed by mannose-6-phosphate isomerase: VL20_4820, VL20_3563.
(2) D-Mannose 6-phosphate <=> D-Mannose 1-phosphate (R01818, EC 5.4.2.8). Catalysed by mannose-1-phosphate guanylyltransferase / phosphomannomutase: VL20_2890.
(3) D-Mannose 1-phosphate <=> GDP-mannose. GTP + D-Mannose 1-phosphate <=> Diphosphate + GDP-mannose (R00885, EC 2.7.7.13). Catalysed by mannose-1-phosphate guanylyltransferase: VL20_2516; mannose-1-phosphate guanylyltransferase: VL20_4459; mannose-1-phosphate guanylyltransferase / phosphomannomutase: VL20_2890.

UDP-Xyl/L-Ara biosynthesis, UDP-Glc => UDP-Xyl => UDP-L-Ala (module M00997, partly present):
(1) UDP-glucose => UDP-glucuronate. UDP-glucose + H2O + 2 NAD+ <=> UDP-glucuronate + 2 NADH + 2 H+ (R00286, EC 1.1.1.22). Catalysed by UDPglucose 6-dehydrogenase: VL20_4444.
(2) UDP-glucuronate => UDP-D-xylose. UDP-glucuronate <=> UDP-D-xylose + CO2 (R01384, EC 4.1.1.35). Catalysed by UDP-glucuronate decarboxylase: VL20_4445, VL20_2424.
(3) UDP-D-xylose <=> UDP-L-arabinose. Reaction R01473. No gene is listed for this step.

Further reactions:
  1,6-Anhydro-N-acetyl-beta-muramate => N-Acetylmuramic acid 6-phosphate. ATP + 1,6-Anhydro-N-acetyl-beta-muramate + H2O <=> ADP + N-Acetylmuramic acid 6-phosphate (R12755, EC 2.7.1.170). Catalysed by anhydro-N-acetylmuramic acid kinase: VL20_2739.
  UDP-glucose <=> UDP-alpha-D-galactose (R00291, EC 5.1.3.2). Catalysed by UDP-glucose 4-epimerase: VL20_2148.
  UDP-N-acetyl-alpha-D-glucosamine <=> UDP-N-acetyl-D-mannosamine (R00420, EC 5.1.3.14). Catalysed by UDP-N-acetylglucosamine 2-epimerase (non-hydrolysing): VL20_1254.
  N-Acetyl-D-mannosamine 6-phosphate <=> N-Acetyl-D-glucosamine 6-phosphate. N-Acetyl-D-glucosamine 6-phosphate <=> N-Acetyl-D-mannosamine 6-phosphate (R02087, EC 5.1.3.9). Catalysed by N-acylglucosamine-6-phosphate 2-epimerase: VL20_3362.
  N-Acetyl-D-glucosamine 6-phosphate => D-Glucosamine 6-phosphate. N-Acetyl-D-glucosamine 6-phosphate + H2O <=> D-Glucosamine 6-phosphate + Acetate (R02059, EC 3.5.1.25). Catalysed by N-acetylglucosamine-6-phosphate deacetylase: VL20_1412.
  N-Acetylmuramic acid 6-phosphate <=> N-Acetyl-D-glucosamine 6-phosphate. (R)-Lactate + N-Acetyl-D-glucosamine 6-phosphate <=> N-Acetylmuramic acid 6-phosphate + H2O (R08555, EC 4.2.1.126). Catalysed by N-acetylmuramic acid 6-phosphate etherase: VL20_209.
  alpha-D-Glucose 6-phosphate <=> beta-D-Fructose 6-phosphate (R02740, EC 5.3.1.9). Catalysed by glucose-6-phosphate isomerase: VL20_5786.
  alpha-D-Glucose 6-phosphate <=> D-Fructose 6-phosphate (R13199, EC 5.3.1.9). Catalysed by glucose-6-phosphate isomerase: VL20_5786.
  D-Glucose 1-phosphate <=> ADP-glucose. ATP + D-Glucose 1-phosphate <=> Diphosphate + ADP-glucose (R00948, EC 2.7.7.27). Catalysed by glucose-1-phosphate adenylyltransferase: VL20_5184.
  D-Glucose 1-phosphate <=> CDP-glucose. CTP + D-Glucose 1-phosphate <=> Diphosphate + CDP-glucose (R00956, EC 2.7.7.33). Catalysed by glucose-1-phosphate cytidylyltransferase: VL20_2437.
  UDP-glucose => UDP-6-sulfoquinovose. UDP-glucose + Sulfite <=> UDP-6-sulfoquinovose + H2O (R05775, EC 3.13.1.1). Catalysed by UDP-sulfoquinovose synthase: VL20_3588.
  GDP-L-fucose <=> GDP-4-dehydro-6-deoxy-D-mannose. GDP-L-fucose + NADP+ <=> GDP-4-dehydro-6-deoxy-D-mannose + NADPH + H+ (R05692, EC 1.1.1.271). Catalysed by GDP-L-fucose synthase: VL20_5291.
  D-Fructose => D-Fructose 6-phosphate. ATP + D-Fructose <=> ADP + D-Fructose 6-phosphate (R00760, EC 2.7.1.4). Catalysed by fructokinase: VL20_1087.

Other genes on the map:
  VL20_573: GDP-mannose 46-dehydratase [K01711; EC 4.2.1.47]
  VL20_5292: GDP-D-mannose dehydratase [K01711; EC 4.2.1.47]
  VL20_2436: CDP-glucose 46-dehydratase [K01709; EC 4.2.1.45]
  VL20_2435: CDP-4-dehydro-6-deoxy-D-glucose 3-dehydratase [K12452; EC 1.17.1.1]
  VL20_5997: dTDP-glucose 46-dehydratase [K12454; EC 5.1.3.10]
  VL20_5994: dTDP-glucose 46-dehydratase [K12454; EC 5.1.3.10]

Modules complete in this genome:
  UDP-Glc biosynthesis, Glc => UDP-Glc (M00549)
  UDP-GlcNAc biosynthesis, prokaryotes, Fru-6P => UDP-GlcNAc (M00909)
  UDP-MurNAc biosynthesis, Fru-6P => UDP-MurNAc (M00995)
  GDP-Man biosynthesis, Fru-6P => GDP-Man (M01000)
